Phosphatidylethanolamine biosynthesis in Dichanthelium oligosanthes

Class: Phospholipid metabolism. Proteins placed by automatic annotation (unreviewed entries).

Sub-pathway: phosphatidylethanolamine from CDP-diacylglycerol
Step 1 of 2: CDP-diacylglycerol--serine O-phosphatidyltransferase (EC 2.7.8.8). Genes: BAE44_0001889 (A0A1E5WI82)
  a CDP-1,2-diacyl-sn-glycerol + L-serine = a 1,2-diacyl-sn-glycero-3-phospho-L-serine + CMP + H(+) [RHEA:16913]

Not placed at a step:
Other members. Genes: BAE44_0011936 (A0A1E5VPQ5), BAE44_0003520 (A0A1E5WDU7)
